Heme A biosynthesis in Jannaschia donghaensis

Class: Porphyrin-containing compound metabolism. Proteins placed by automatic annotation (unreviewed entries).

Sub-pathway: heme A from heme O
Step 1 of 1: heme a synthase (EC 1.17.99.9). Genes: ctaA (JDO7802_02503, A0A0M6YKX8)
  Fe(II)-heme o + 2 A + H2O = Fe(II)-heme a + 2 AH2 [RHEA:63388]
